A KEGG organism pathway
Organism: Sphaerospermopsis kisseleviana (Prokaryotes > Bacteria > Cyanobacteriota > Sphaerospermopsis)
The steps and any description are KEGG's general ones. This genome's genes are matched to them by orthology.
Only part of this genome's gene assignments is listed here.

[Genes]
NIES73_19570: serine O-acetyltransferase [K00640; EC 2.3.1.30]
NIES73_22290: serine O-acetyltransferase [K00640; EC 2.3.1.30]
NIES73_14170: family 4 glycosyl transferase [K02851; EC 2.7.8.33, 2.7.8.35]

The pathway described above: Exopolysaccharide biosynthesis - Sphaerospermopsis kisseleviana
KEGG pathway skv00543
Class: Metabolism > Glycan biosynthesis and metabolism
